MapMan bin: "misc > nitrilases, nitrile lyases, berberine bridge enzymes, reticuline oxidases, troponine reductases"
Species: Chlamydomonas reinhardtii
Database: MapMan bin assignment (MapMan 3, JGI v5.5)
Identifier: 26.8
Parent bin: "misc

Genes assigned to this bin (8):
CHLRE_02g103350v5 CHLRE_06g277550v5 CHLRE_10g435250v5 CHLRE_11g467717v5 CHLRE_12g514200v5 CHLRE_14g608950v5 CHLRE_14g609030v5 CHLRE_16g682100v5
